Organism: Allium sativum
Source: MapMan bin assignment (PLAZA 5.0)

Genes assigned to this bin (1):
- Asa2G02029

MapMan bin: Cell cycle organisation > mitosis and meiosis > metaphase to anaphase transition > Anaphase-Promoting Complex/Cyclosome (APC/C)-dependent ubiquitination > APC/C E3 ubiquitin protein ligase complex > catalytic core subcomplex > scaffold component APC2
Identifier: 13.3.3.1.1.3.1
Parent bin: Cell cycle organisation > mitosis and meiosis > metaphase to anaphase transition > Anaphase-Promoting Complex/Cyclosome (APC/C)-dependent ubiquitination > APC/C E3 ubiquitin protein ligase complex > catalytic core subcomplex
